# Ubiquinone and other terpenoid-quinone biosynthesis - Aspergillus nidulans
KEGG pathway ani00130
Organism: Aspergillus nidulans (Eukaryotes > Fungi > Ascomycetes > Eurotiomycetes)
Genes are placed on KEGG's reference pathway by orthology. The organism may not use every step.
Class: Metabolism > Metabolism of cofactors and vitamins

Ubiquinone (UQ), also called coenzyme Q, and plastoquinone (PQ) are electron carriers in oxidative phosphorylation and photosynthesis, respectively. The quinoid nucleus of ubiquinone is derived from the shikimate pathway; 4-hydroxybenzoate is directly formed from chorismate in bacteria, while it can be formed from either chorismate or tyrosine in yeast. The following biosynthesis of terpenoid moiety involves reactions of prenylation, decarboxylation, and three hydroxylations alternating with three methylations. The order of these reactions are somewhat different between bacteria and yeast. Phylloquinone (vitamin K1), menaquinone (vitamin K2), and tocopherol (vitamin E) are fat-soluble vitamins. Phylloquinone is a compound present in all photosynthetic plants serving as a cofactor for photosystem I-mediated electron transport. Menaquinone is an obligatory component of the electron-transfer pathway in bacteria.

Ubiquinone biosynthesis, eukaryotes, 4-hydroxybenzoate + polyprenyl-PP => ubiquinone (module M00128, complete in this genome):
1. 4-Hydroxybenzoate + all-trans-Polyprenyl diphosphate => 4-Hydroxy-3-polyprenylbenzoate. all-trans-Polyprenyl diphosphate + 4-Hydroxybenzoate <=> 4-Hydroxy-3-polyprenylbenzoate + Diphosphate (R05000, EC 2.5.1.39). Catalysed by 4-hydroxybenzoate polyprenyltransferase: ANIA_09259.
2. 4-Hydroxy-3-polyprenylbenzoate => 3,4-Dihydroxy-5-polyprenylbenzoate. 4-Hydroxy-3-polyprenylbenzoate + 2 Reduced [2Fe-2S] ferredoxin + Oxygen + 2 H+ <=> 3,4-Dihydroxy-5-polyprenylbenzoate + 2 Oxidized [2Fe-2S] ferredoxin + H2O (R08770, EC 1.14.15.45). Catalysed by 4-hydroxy-3-polyprenylbenzoate 5-hydroxylase / 2-methoxy-6-polyprenylphenol 4-hydroxylase: ANIA_03586.
3. 3,4-Dihydroxy-5-polyprenylbenzoate => 3-Methoxy-4-hydroxy-5-polyprenylbenzoate. 3,4-Dihydroxy-5-polyprenylbenzoate + S-Adenosyl-L-methionine <=> 3-Methoxy-4-hydroxy-5-polyprenylbenzoate + S-Adenosyl-L-homocysteine (R08771, EC 2.1.1.114). Catalysed by polyprenyldihydroxybenzoate methyltransferase / 3-demethylubiquinol 3-O-methyltransferase: ANIA_01999.
4. 3-Methoxy-4-hydroxy-5-polyprenylbenzoate => 2-Polyprenyl-6-methoxyphenol. 3-Methoxy-4-hydroxy-5-polyprenylbenzoate <=> 2-Polyprenyl-6-methoxyphenol + CO2 (R08772, EC 4.1.1.130). Catalysed by 4-hydroxy-3-methoxy-5-polyprenylbenzoate decarboxylase: ANIA_04757.
5. 2-Polyprenyl-6-methoxyphenol => 2-Methoxy-6-all-trans-polyprenyl-1,4-benzoquinol. 2-Polyprenyl-6-methoxyphenol + 2 Reduced [2Fe-2S] ferredoxin + Oxygen + 2 H+ <=> 2-Methoxy-6-all-trans-polyprenyl-1,4-benzoquinol + 2 Oxidized [2Fe-2S] ferredoxin + H2O (R13426, EC 1.14.15.46). Catalysed by 4-hydroxy-3-polyprenylbenzoate 5-hydroxylase / 2-methoxy-6-polyprenylphenol 4-hydroxylase: ANIA_03586.
6. 2-Methoxy-6-all-trans-polyprenyl-1,4-benzoquinol => 5-Methoxy-2-methyl-3-(all-trans-polyprenyl)benzene-1,4-diol. S-Adenosyl-L-methionine + 2-Methoxy-6-all-trans-polyprenyl-1,4-benzoquinol <=> S-Adenosyl-L-homocysteine + 5-Methoxy-2-methyl-3-(all-trans-polyprenyl)benzene-1,4-diol (R09737, EC 2.1.1.201). Catalysed by 2-methoxy-6-polyprenyl-1,4-benzoquinol methylase: ANIA_01743.
7. 5-Methoxy-2-methyl-3-(all-trans-polyprenyl)benzene-1,4-diol <=> 2-Polyprenyl-3-methyl-6-methoxy-1,4-benzoquinone. Reaction R13456. No gene is listed for this step.
8. 2-Polyprenyl-3-methyl-6-methoxy-1,4-benzoquinone => 2-Polyprenyl-3-methyl-5-hydroxy-6-methoxy-1,4-benzoquinone. 2-Polyprenyl-3-methyl-6-methoxy-1,4-benzoquinone + NADH + Oxygen <=> 2-Polyprenyl-3-methyl-5-hydroxy-6-methoxy-1,4-benzoquinone + NAD+ + H2O (R13408, EC 1.14.13.253). Catalysed by 3-demethoxyubiquinone 3-hydroxylase (NADH): ANIA_04569.
9. 2-Polyprenyl-3-methyl-5-hydroxy-6-methoxy-1,4-benzoquinone <=> Ubiquinone. 2-Polyprenyl-3-methyl-5-hydroxy-6-methoxy-1,4-benzoquinone + S-Adenosyl-L-methionine <=> Ubiquinone + S-Adenosyl-L-homocysteine (R08781, EC 2.1.1.64). Catalysed by polyprenyldihydroxybenzoate methyltransferase / 3-demethylubiquinol 3-O-methyltransferase: ANIA_01999.

Further reactions:
- 5-Methoxy-2-methyl-3-(all-trans-polyprenyl)benzene-1,4-diol => 3-Demethylubiquinol. 5-Methoxy-2-methyl-3-(all-trans-polyprenyl)benzene-1,4-diol + Reduced acceptor + Oxygen <=> 3-Demethylubiquinol + Acceptor + H2O (R12067, EC 1.14.99.60). Catalysed by 3-demethoxyubiquinol 3-hydroxylase: ANIA_04569.
- Phylloquinone => Phylloquinol. Phylloquinone + NADH + H+ <=> Phylloquinol + NAD+ (R03816, EC 1.6.5.2). Catalysed by NAD(P)H dehydrogenase (quinone): ANIA_00297.
- Links 2-Polyprenyl-3-methyl-6-methoxy-1,4-benzoquinone and 2-Polyprenyl-3-methyl-5-hydroxy-6-methoxy-1,4-benzoquinone. 2-Polyprenyl-3-methyl-6-methoxy-1,4-benzoquinone + Reduced acceptor + Oxygen <=> 2-Polyprenyl-3-methyl-5-hydroxy-6-methoxy-1,4-benzoquinone + Acceptor + H2O (R08775, EC 1.14.13.-). Catalysed by 3-demethoxyubiquinol 3-hydroxylase: ANIA_04569.
- Menaquinone => Menaquinol. Menaquinone + H+ + NADH <=> Menaquinol + NAD+ (R02964, EC 1.6.5.2). Catalysed by NAD(P)H dehydrogenase (quinone): ANIA_00297.
- L-Tyrosine => 3-(4-Hydroxyphenyl)pyruvate. L-Tyrosine + 2-Oxoglutarate <=> 3-(4-Hydroxyphenyl)pyruvate + L-Glutamate (R00734, EC 2.6.1.5, 2.6.1.57). Catalysed by aromatic amino acid aminotransferase I / 2-aminoadipate transaminase: ANIA_04156, ANIA_06338.
- 3-(4-Hydroxyphenyl)pyruvate => Homogentisate. 3-(4-Hydroxyphenyl)pyruvate + Oxygen <=> Homogentisate + CO2 (R02521, EC 1.13.11.27). Catalysed by 4-hydroxyphenylpyruvate dioxygenase: ANIA_01899.
- 2-Hexaprenyl-3-methyl-5-hydroxy-6-methoxy-1,4-benzoquinone => Ubiquinone. 2-Hexaprenyl-3-methyl-5-hydroxy-6-methoxy-1,4-benzoquinone + S-Adenosyl-L-methionine <=> Ubiquinone-6 + S-Adenosyl-L-homocysteine (R02175, EC 2.1.1.64). Catalysed by polyprenyldihydroxybenzoate methyltransferase / 3-demethylubiquinol 3-O-methyltransferase: ANIA_01999.
- S-Adenosyl-L-methionine + 3-Demethylubiquinone-9 <=> S-Adenosyl-L-homocysteine + Ubiquinone-9 (R07235, EC 2.1.1.64). Catalysed by polyprenyldihydroxybenzoate methyltransferase / 3-demethylubiquinol 3-O-methyltransferase: ANIA_01999.
- 2-Polyprenyl-6-methoxyphenol + Oxygen <=> 2-Polyprenyl-6-methoxy-1,4-benzoquinone + H2O (R08773, EC 1.14.13.-). Catalysed by 4-hydroxy-3-polyprenylbenzoate 5-hydroxylase / 2-methoxy-6-polyprenylphenol 4-hydroxylase: ANIA_03586.
- 2-Polyprenyl-6-methoxy-1,4-benzoquinone + S-Adenosyl-L-methionine <=> 2-Polyprenyl-3-methyl-6-methoxy-1,4-benzoquinone + S-Adenosyl-L-homocysteine (R08774). Catalysed by 2-methoxy-6-polyprenyl-1,4-benzoquinol methylase: ANIA_01743.

Compounds on the reference map, across all species:
L-Tyrosine; 4-Hydroxybenzoate; p-Coumaroyl-CoA; Chorismate; Geranyl diphosphate; Geranylgeranyl diphosphate; Ubiquinol; Ubiquinone; trans-Cinnamate; Homogentisate; 4-Coumarate; Menaquinone; Isochorismate; 3-(4-Hydroxyphenyl)pyruvate; Phylloquinone; alpha-Tocopherol; gamma-Tocopherol; 2-Succinylbenzoate; 4-Hydroxybenzoyl-CoA; 2-Succinylbenzoyl-CoA; Phylloquinol; 1,4-Dihydroxy-2-naphthoate; (R)-3-(4-Hydroxyphenyl)lactate; 4-(beta-D-Glucosyloxy)benzoate; all-trans-Nonaprenyl diphosphate; Phytyl diphosphate; 2-Polyprenylphenol; (1R,6R)-6-Hydroxy-2-succinylcyclohexa-2,4-diene-1-carboxylate; Menaquinol; all-trans-Polyprenyl diphosphate; 4-Hydroxy-3-polyprenylbenzoate; Vitamin K1 epoxide; Spirodilactone; Geranylhydroquinone; 2-Phytyl-1,4-naphthoquinone; delta-Tocopherol; beta-Tocopherol; alpha-Tocotrienol; beta-Tocotrienol; gamma-Tocotrienol; delta-Tocotrienol; 1,4-Dihydroxy-2-naphthoyl-CoA; 2-Methyl-6-phytylquinol; 2,3-Dimethyl-5-phytylquinol; 2-Succinyl-5-enolpyruvyl-6-hydroxy-3-cyclohexene-1-carboxylate; Plastoquinol-9; Futalosine; Dehypoxanthine futalosine; Cyclic dehypoxanthine futalosine; 1,4-Dihydroxy-6-naphthoate; Shikonin; 2-Polyprenyl-6-hydroxyphenol; 2-Polyprenyl-6-methoxyphenol; 3,4-Dihydroxy-5-polyprenylbenzoate; 3-Methoxy-4-hydroxy-5-polyprenylbenzoate; 2-Polyprenyl-3-methyl-6-methoxy-1,4-benzoquinone; 2-Polyprenyl-3-methyl-5-hydroxy-6-methoxy-1,4-benzoquinone; 2-Methyl-6-solanyl-1,4-benzoquinol; Geranyl-hydroxybenzoate; 3''-Hydroxy-geranylhydroquinone; Deoxyshikonin; Dihydroechinofuran; Dihydroshikonofuran; Demethylmenaquinol; 2-Methoxy-6-all-trans-polyprenyl-1,4-benzoquinol; 5-Methoxy-2-methyl-3-(all-trans-polyprenyl)benzene-1,4-diol; 2,3-Epoxymenaquinone; 6-Geranylgeranyl-2-methylbenzene-1,4-diol; 6-Geranylgeranyl-2,3-dimethylbenzene-1,4-diol; 3-[(1-Carboxyvinyl)oxy]benzoate; 6-Amino-6-deoxyfutalosine; Demethylphylloquinol; 3-Demethylubiquinol; 2-Carboxy-1,4-naphthoquinone

Modules complete in this genome:
- Ubiquinone biosynthesis, eukaryotes, 4-hydroxybenzoate + polyprenyl-PP => ubiquinone (M00128)

Related pathways:
- Oxidative phosphorylation; Phenylalanine, tyrosine and tryptophan biosynthesis; Terpenoid backbone biosynthesis
